Urea cycle in Campylobacter coli YH501
Subsystem of AGORA2 Campylobacter coli YH501, a genome-scale metabolic model of Campylobacter coli YH501, version 2.01. It holds 3 reactions and 2 genes.

1. N-acetyl-g-glutamyl-phosphate reductase (AGPR), EC 1.2.1.38
   2-acetamido-5-oxopentanoate + Nicotinamide adenine dinucleotide phosphate + hydrogenphosphate ⇌ N-acetyl-L-gamma-glutamyl phosphate(3-) + proton + Nicotinamide adenine dinucleotide phosphate - reduced  (cytosol)
   Genes: Campylobacter_coli_YH501__.RAST.CDS.1546

2. L-Glutamate 5-Semialdehyde Dehydratase (Spontaneous) (G5SADs)
   L-Glutamate 5-semialdehyde → 1-Pyrroline-5-carboxylate + Water + proton  (cytosol)

3. ornithine carbamoyltransferase (OCBT), EC 2.1.3.3
   Carbamoyl phosphate + Ornithine ⇌ L-citrulline + proton + hydrogenphosphate  (cytosol)
   Genes: Campylobacter_coli_YH501__.RAST.CDS.817